Glyoxylate cycle in Winogradskyella aurantia

Class: Carbohydrate metabolism. Proteins placed by automatic annotation (unreviewed entries).

Sub-pathway: (S)-malate from isocitrate
Step 2 of 2: malate synthase (EC 2.3.3.9). Genes: CA834_09465 (A0A265UTP6)
  glyoxylate + acetyl-CoA + H2O = (S)-malate + CoA + H(+) [RHEA:18181]
